Organism: Puia dinghuensis. Proteins placed by automatic annotation (unreviewed entries).

Sub-pathway: L-serine from 3-phospho-D-glycerate
Step 1 of 3: phosphoglycerate dehydrogenase (EC 1.1.1.95); 2-oxoglutarate reductase (EC 1.1.1.399). Genes: serA (GCM10011511_05270, A0A8J2U823)
  (2R)-3-phosphoglycerate + NAD(+) = 3-phosphooxypyruvate + NADH + H(+) [RHEA:12641]
  (R)-2-hydroxyglutarate + NAD(+) = 2-oxoglutarate + NADH + H(+) [RHEA:49612]
Step 2 of 3: phosphoserine transaminase (EC 2.6.1.52). Genes: serC (GCM10011511_41150, A0A8J2XUK1)
  O-phospho-L-serine + 2-oxoglutarate = 3-phosphooxypyruvate + L-glutamate [RHEA:14329]
  4-(phosphooxy)-L-threonine + 2-oxoglutarate = (R)-3-hydroxy-2-oxo-4-phosphooxybutanoate + L-glutamate [RHEA:16573]

Pathway: L-serine biosynthesis (amino-acid biosynthesis) in Puia dinghuensis.
